GDP-alpha-D-mannose biosynthesis in Colwellia psychrerythraea 34H

Class: Nucleotide-sugar biosynthesis. Proteins placed by automatic annotation (unreviewed entries).

Sub-pathway: GDP-alpha-D-mannose from alpha-D-mannose 1-phosphate (GTP route)
Step 1 of 1: mannose-1-phosphate guanylyltransferase (EC 2.7.7.13). Genes: CPS_4988 (Q47U96)
  alpha-D-mannose 1-phosphate + GTP + H(+) = GDP-alpha-D-mannose + diphosphate [RHEA:15229]
